A KEGG organism pathway
Organism: Arachis ipaensis (Eukaryotes > Plants > Eudicots > Pea family)
The steps and any description are KEGG's general ones. This genome's genes are matched to them by orthology.

Reactions
L-Serine <=> D-Serine (R00589, EC 5.1.1.18). Catalysed by serine racemase: SR (107630810).
D-Cysteine => Pyruvate. D-Cysteine + H2O <=> Hydrogen sulfide + Ammonia + Pyruvate (R01874, EC 4.4.1.15). Catalysed by D-cysteine desulfhydrase: D-CDES (107625328), 107623803.
LL-2,6-Diaminoheptanedioate <=> meso-2,6-Diaminoheptanedioate (R02735, EC 5.1.1.7). Catalysed by diaminopimelate epimerase: 107648718.
meso-2,6-Diaminoheptanedioate => L-Lysine. meso-2,6-Diaminoheptanedioate <=> L-Lysine + CO2 (R00451, EC 4.1.1.20). Catalysed by diaminopimelate decarboxylase: 107622796.

Compounds on the reference map, across all species
Pyruvate; L-Glutamate; 2-Oxoglutarate; Oxaloacetate; Glycine; L-Alanine; L-Lysine; L-Aspartate; L-Arginine; L-Glutamine; L-Serine; L-Methionine; L-Ornithine; L-Phenylalanine; Acetaldehyde; L-Cysteine; D-Alanine; Putrescine; L-Histidine; L-Proline; Phenylpyruvate; L-Threonine; D-Glutamate; D-Aspartate; 5-Aminopentanoate; 2,5-Dioxopentanoate; D-Ornithine; N-Acetyl-L-glutamate; LL-2,6-Diaminoheptanedioate; meso-2,6-Diaminoheptanedioate; UDP-N-acetylmuramoyl-L-alanyl-D-glutamate; D-Lysine; D-Serine; D-Proline; D-Arginine; D-Cysteine; D-Glutamine; D-Threonine; D-Methionine; D-Alanyl-D-alanine; 5-Amino-2-oxopentanoic acid; Hydroxyproline; 4-Methylthio-2-oxobutanoic acid; Bacitracin; Cadaverine; D-Lombricine; 5-Oxo-D-proline; D-Phenylalanine; N-Phospho-D-lombricine; 6-Amino-2-oxohexanoate; 2-Amino-4-oxopentanoic acid; cis-4-Hydroxy-D-proline; 1-Pyrroline-2-carboxylate; 5-Guanidino-2-oxopentanoate; 5-D-Glutamyl-D-glutamyl-peptide; (2R,4S)-2,4-Diaminopentanoate; O-D-Alanyl-poly(ribitol phosphate); 1-Pyrroline-4-hydroxy-2-carboxylate; D-Alanyl-alanyl-poly(glycerolphosphate); (2R,5S)-2,5-Diaminohexanoate; N-Acetyl-D-phenylalanine; 2-Amino-5-oxohexanoate; Linatine; 2-Oxo-4-hydroxy-5-aminovalerate; Pyrrole-2-carboxylate; D-Histidine; Staphylopine; (2S)-2-Amino-4-{[(1R)-1-carboxy-2-(1H-imidazol-4-yl)ethyl]amino}butanoate; N-Acetyl-D-glutamate

The pathway described above: D-Amino acid metabolism - Arachis ipaensis
KEGG pathway aip00470
Class: Metabolism > Metabolism of other amino acids

Related pathways
Glycolysis / Gluconeogenesis; Citrate cycle (TCA cycle); Alanine, aspartate and glutamate metabolism; Glycine, serine and threonine metabolism; Cysteine and methionine metabolism; Lysine biosynthesis; Lysine degradation; Arginine and proline metabolism; Histidine metabolism; Phenylalanine metabolism; Pyruvate metabolism
